Pathway: Oxidative phosphorylation - Devosia polycyclovorans
KEGG pathway dpv00190
Organism: Devosia polycyclovorans (Prokaryotes > Bacteria > Alphaproteobacteria > Devosia)
Derived from the reference map by orthology, which does not show that the pathway is active here.
Class: Metabolism > Energy metabolism

Reactions
* Succinate + Quinone => Fumarate + Hydroquinone. Quinone + Succinate <=> Hydroquinone + Fumarate (R02164, EC 1.3.5.1). Catalysed by succinate dehydrogenase flavoprotein subunit: sdhA (ACE4RL_02890); succinate dehydrogenase iron-sulfur subunit: ACE4RL_02900; succinate dehydrogenase cytochrome b subunit: sdhC (ACE4RL_02880); succinate dehydrogenase membrane anchor subunit: sdhD (ACE4RL_02885).
* Ubiquinone + NADH + H+ => Ubiquinol + NAD+. Ubiquinone + NADH + H+ + 4 H+ <=> Ubiquinol + NAD+ + 4 H+ (R11945, EC 7.1.1.2). Catalysed by NADH-quinone oxidoreductase subunit A: ACE4RL_12560; NADH-quinone oxidoreductase subunit B: ACE4RL_12555; NADH-quinone oxidoreductase subunit C: ACE4RL_12550; NADH-quinone oxidoreductase subunit D: ACE4RL_12545; NADH-quinone oxidoreductase subunit E: nuoE (ACE4RL_12540); NADH-quinone oxidoreductase subunit F: nuoF (ACE4RL_12530); NADH-quinone oxidoreductase subunit G: nuoG (ACE4RL_12525); NADH-quinone oxidoreductase subunit H: nuoH (ACE4RL_12520); NADH-quinone oxidoreductase subunit I: nuoI (ACE4RL_12515); NADH-quinone oxidoreductase subunit J: ACE4RL_12510; NADH-quinone oxidoreductase subunit K: nuoK (ACE4RL_12505); NADH-quinone oxidoreductase subunit L: nuoL (ACE4RL_12500); NADH-quinone oxidoreductase subunit M: ACE4RL_12495; NADH-quinone oxidoreductase subunit N: nuoN (ACE4RL_12490).

Other genes on the map
* ACE4RL_15140: NAD(P)/FAD-dependent oxidoreductase [K03885; EC 1.6.5.9]
* petA (ACE4RL_07970): (GenBank) ubiquinol-cytochrome c reductase iron-sulfur subunit [K00411; EC 7.1.1.8]
* ACE4RL_07975: cytochrome bc complex cytochrome b subunit [K00412]
* ACE4RL_07980: cytochrome c1 [K00413]
* ACE4RL_16530: heme o synthase [K02257; EC 2.5.1.141]
* ACE4RL_16515: cytochrome c oxidase subunit 3 [K02276; EC 7.1.1.9]
* ctaD (ACE4RL_16535): (GenBank) cytochrome c oxidase subunit I [K02274; EC 7.1.1.9]
* ctaD (ACE4RL_17415): (GenBank) cytochrome c oxidase subunit I [K15408; EC 7.1.1.9]
* coxB (ACE4RL_16540): (GenBank) cytochrome c oxidase subunit II [K02275; EC 7.1.1.9]
* coxB (ACE4RL_17410): (GenBank) cytochrome c oxidase subunit II [K02275; EC 7.1.1.9]
* ACE4RL_16520: cytochrome c oxidase assembly protein [K02258]
* ACE4RL_13660: COX15/CtaA family protein [K02259; EC 1.17.99.9]
* ACE4RL_15675: cytochrome ubiquinol oxidase subunit I [K00425; EC 7.1.1.7]
* cydB (ACE4RL_15670): (GenBank) cytochrome d ubiquinol oxidase subunit II [K00426; EC 7.1.1.7]
* cydX (ACE4RL_15665): (GenBank) cytochrome bd-I oxidase subunit CydX [K00424; EC 7.1.1.7]
* ACE4RL_17615: c-type cytochrome [K08738]
* atpA (ACE4RL_02930): (GenBank) F0F1 ATP synthase subunit alpha [K02111; EC 7.1.2.2, 7.2.2.1]
* atpD (ACE4RL_02940): (GenBank) F0F1 ATP synthase subunit beta [K02112; EC 7.1.2.2, 7.2.2.1]
* ACE4RL_02935: F0F1 ATP synthase subunit gamma [K02115]
* ACE4RL_02925: F0F1 ATP synthase subunit delta [K02113]
* ACE4RL_02945: F0F1 ATP synthase subunit epsilon [K02114]
* ACE4RL_16425: F0F1 ATP synthase subunit A [K02108]
* ACE4RL_16435: ATP F0F1 synthase subunit B [K02109]
* ACE4RL_16440: ATP F0F1 synthase subunit B [K02109]
* ACE4RL_16430: F0F1 ATP synthase subunit C [K02110]
* ppa (ACE4RL_03935): (GenBank) inorganic diphosphatase [K01507; EC 3.6.1.1]
* ACE4RL_12045: RNA degradosome polyphosphate kinase [K00937; EC 2.7.4.1]
* ppk2 (ACE4RL_00230): (GenBank) polyphosphate kinase 2 [K22468; EC 2.7.4.34]

Modules complete in this genome
* Cytochrome bd ubiquinol oxidase (M00153)
* NADH:quinone oxidoreductase, prokaryotes (M00144)
* Succinate dehydrogenase, prokaryotes (M00149)
* Cytochrome bc1 complex respiratory unit (M00151)
* Cytochrome c oxidase, prokaryotes (M00155)
* F-type ATPase, prokaryotes and chloroplasts (M00157)
